Urate degradation in Vigna radiata var. radiata

Class: Purine metabolism. Proteins placed by automatic annotation (unreviewed entries).

Sub-pathway: (S)-allantoin from urate
Step 1 of 3: factor independent urate hydroxylase (EC 1.7.3.3). Genes: LOC106770791 (A0A1S3V1M0)
  urate + O2 + H2O = 5-hydroxyisourate + H2O2 [RHEA:21368]
